Cholesterol metabolism in Horornis vulcanius

Class: Steroid metabolism. Proteins placed by automatic annotation (unreviewed entries).

Member: glucosylceramidase (EC 3.2.1.45); galactosylceramidase (EC 3.2.1.46). Genes: Gba_0 (HORVUL_R08284, A0A7L3MKJ3)
  a beta-D-glucosyl-(1<->1')-N-acylsphing-4-enine + H2O = an N-acylsphing-4-enine + D-glucose [RHEA:13269]
  a beta-D-glucosyl-(1<->1')-N-acylsphing-4-enine + cholesterol = cholesteryl 3-beta-D-glucoside + an N-acylsphing-4-enine [RHEA:58264]
  a beta-D-galactosyl-(1<->1')-N-acylsphing-4-enine + H2O = D-galactose + an N-acylsphing-4-enine [RHEA:14297]
  a beta-D-galactosyl-(1<->1')-N-acylsphing-4-enine + cholesterol = cholesteryl 3-beta-D-galactoside + an N-acylsphing-4-enine [RHEA:70235]
  beta-D-glucosyl-N-(9Z-octadecenoyl)-sphing-4E-enine + cholesterol = N-(9Z-octadecenoyl)-sphing-4-enine + cholesteryl 3-beta-D-glucoside [RHEA:58324]
  1-(beta-D-galactosyl)-N-dodecanoylsphing-4-enine + cholesterol = cholesteryl 3-beta-D-galactoside + N-dodecanoylsphing-4-enine [RHEA:70255]
  cholesteryl 3-beta-D-glucoside + H2O = cholesterol + D-glucose [RHEA:11956]
  beta-D-glucosyl-N-octanoylsphing-4E-enine + cholesterol = N-octanoylsphing-4-enine + cholesteryl 3-beta-D-glucoside [RHEA:70303]
  beta-D-glucosyl-(1<->1')-N-(15Z-tetracosenoyl)-sphing-4-enine + cholesterol = N-(15Z-tetracosenoyl)-sphing-4-enine + cholesteryl 3-beta-D-glucoside [RHEA:70315]
  beta-D-glucosyl-N-dodecanoylsphing-4-enine + cholesterol = N-dodecanoylsphing-4-enine + cholesteryl 3-beta-D-glucoside [RHEA:70307]
  beta-D-xylosyl-(1<->1')-N-(9Z-octadecenoyl)-sphing-4-enine + cholesterol = cholesteryl 3-beta-D-xyloside + N-(9Z-octadecenoyl)-sphing-4-enine [RHEA:70251]
  a beta-D-xylosyl-(1<->1')-N-acylsphing-4-enine + cholesterol = cholesteryl 3-beta-D-xyloside + an N-acylsphing-4-enine [RHEA:70239]
  beta-D-glucosyl-(1<->1)-N-octadecanoylsphing-4-enine + cholesterol = cholesteryl 3-beta-D-glucoside + N-octadecanoylsphing-4-enine [RHEA:70311]
Member: galactosylceramidase (EC 3.2.1.46); glucosylceramidase (EC 3.2.1.45). Genes: Gba_1 (HORVUL_R00492, A0A7L3MMJ9)
  a beta-D-glucosyl-(1<->1')-N-acylsphing-4-enine + cholesterol = cholesteryl 3-beta-D-glucoside + an N-acylsphing-4-enine [RHEA:58264]
  a beta-D-galactosyl-(1<->1')-N-acylsphing-4-enine + H2O = D-galactose + an N-acylsphing-4-enine [RHEA:14297]
  cholesteryl 3-beta-D-glucoside + H2O = cholesterol + D-glucose [RHEA:11956]
  beta-D-glucosyl-N-(9Z-octadecenoyl)-sphing-4E-enine + cholesterol = N-(9Z-octadecenoyl)-sphing-4-enine + cholesteryl 3-beta-D-glucoside [RHEA:58324]
  a beta-D-glucosyl-(1<->1')-N-acylsphing-4-enine + H2O = an N-acylsphing-4-enine + D-glucose [RHEA:13269]
  1-(beta-D-galactosyl)-N-dodecanoylsphing-4-enine + cholesterol = cholesteryl 3-beta-D-galactoside + N-dodecanoylsphing-4-enine [RHEA:70255]
  a beta-D-galactosyl-(1<->1')-N-acylsphing-4-enine + cholesterol = cholesteryl 3-beta-D-galactoside + an N-acylsphing-4-enine [RHEA:70235]
  a beta-D-xylosyl-(1<->1')-N-acylsphing-4-enine + cholesterol = cholesteryl 3-beta-D-xyloside + an N-acylsphing-4-enine [RHEA:70239]
  beta-D-glucosyl-N-dodecanoylsphing-4-enine + cholesterol = N-dodecanoylsphing-4-enine + cholesteryl 3-beta-D-glucoside [RHEA:70307]
  beta-D-glucosyl-(1<->1)-N-octadecanoylsphing-4-enine + cholesterol = cholesteryl 3-beta-D-glucoside + N-octadecanoylsphing-4-enine [RHEA:70311]
  beta-D-xylosyl-(1<->1')-N-(9Z-octadecenoyl)-sphing-4-enine + cholesterol = cholesteryl 3-beta-D-xyloside + N-(9Z-octadecenoyl)-sphing-4-enine [RHEA:70251]
  beta-D-glucosyl-N-octanoylsphing-4E-enine + cholesterol = N-octanoylsphing-4-enine + cholesteryl 3-beta-D-glucoside [RHEA:70303]
  beta-D-glucosyl-(1<->1')-N-(15Z-tetracosenoyl)-sphing-4-enine + cholesterol = N-(15Z-tetracosenoyl)-sphing-4-enine + cholesteryl 3-beta-D-glucoside [RHEA:70315]
Other members. Genes: Star (HORVUL_R04641, A0A7L3MSX5)
